L-phenylalanine biosynthesis in Heliorestis acidaminivorans

Class: Amino-acid biosynthesis. Proteins placed by automatic annotation (unreviewed entries).

Sub-pathway: phenylpyruvate from prephenate
Step 1 of 1: prephenate dehydratase (EC 4.2.1.51). Genes: pheA (F9B85_02855, A0A6I0F4E7)
  prephenate + H(+) = 3-phenylpyruvate + CO2 + H2O [RHEA:21648]
